Pathway: alpha-Linolenic acid metabolism - Blastomonas fulva
KEGG pathway bfw00592
Organism: Blastomonas fulva (Prokaryotes > Bacteria > Alphaproteobacteria > Blastomonas)
Projected from a reference pathway through KEGG orthologs, so not all of it need apply to this organism.
Class: Metabolism > Lipid metabolism

Reactions:
* 3-Oxo-OPC8-CoA => OPC6-CoA. OPC6-CoA + Acetyl-CoA <=> CoA + 3-Oxo-OPC8-CoA (R07891, EC 2.3.1.16). Catalysed by acetyl-CoA acyltransferase: B5J99_13750, B5J99_16980.
* 3-Oxo-OPC6-CoA => OPC4-CoA. OPC4-CoA + Acetyl-CoA <=> CoA + 3-Oxo-OPC6-CoA (R07895, EC 2.3.1.16). Catalysed by acetyl-CoA acyltransferase: B5J99_13750, B5J99_16980.
* 3-Oxo-OPC4-CoA => (+)-7-Isojasmonic acid CoA. (+)-7-Isojasmonic acid CoA + Acetyl-CoA <=> CoA + 3-Oxo-OPC4-CoA (R07899, EC 2.3.1.16). Catalysed by acetyl-CoA acyltransferase: B5J99_13750, B5J99_16980.
